FAD biosynthesis in Arcobacter arenosus

Class: Cofactor biosynthesis. Proteins placed by automatic annotation (unreviewed entries).

Sub-pathway: FAD from FMN
Step 1 of 1: FAD synthase (EC 2.7.7.2); riboflavin kinase (EC 2.7.1.26). Genes: FDK22_11100 (A0A5R8Y181)
  FMN + ATP + H(+) = FAD + diphosphate [RHEA:17237]
  riboflavin + ATP = FMN + ADP + H(+) [RHEA:14357]
